Oxidative phosphorylation in Bombycilla garrulus

Class: Energy metabolism. Proteins placed by automatic annotation (unreviewed entries).

Other members. Genes: Cox7c (BOMGAR_R10265, A0A7L1M3J8), Cox7b (BOMGAR_R09248, A0A7L1M441), Cox4i1 (BOMGAR_R13160, A0A7L1MD15), Cox6a1 (BOMGAR_R11011, A0A7L1MM47), Cox5a (BOMGAR_R00599, A0A7L1MRA9)
